Klebsiella pneumoniae A16KP0127
===============================

Carbohydrate-active enzymes of this genome, by CAZy family (locus or protein name [GenBank protein]).
Taxonomy ID: 573
Lineage: cellular organisms; Bacteria; Pseudomonadati; Pseudomonadota; Gammaproteobacteria; Enterobacterales; Enterobacteriaceae; Klebsiella; complex; Klebsiella pneumoniae
Glycoside Hydrolases (GH) in 68 proteins; GlycosylTransferases (GT) in 44 proteins; Polysaccharide Lyases (PL) in 1 proteins; Carbohydrate Esterases (CE) in 5 proteins; Carbohydrate-Binding Modules (CBM) in 13 proteins

GH1
  HJW72_05650 [QJM46529.1]
  HJW72_04620 [QJM46330.1]
  HJW72_11910 [QJM47651.1]
  HJW72_06740 [QJM46729.1]
  HJW72_05565 [QJM46512.1]
  HJW72_08075 (AscB) [QJM46974.1]
  HJW72_04180 [QJM46251.1]
  HJW72_17800 [QJM48739.1]
GH2
  HJW72_15085 [QJM48235.1]
  HJW72_13865 [QJM48010.1]
GH3
  HJW72_16460 (NagZ) [QJM48492.1]
  HJW72_08115 (BglX) [QJM46982.1]
GH4
  HJW72_23570 [QJM49768.1]
  HJW72_00480 [QJM45564.1]
  HJW72_15555 [QJM48323.1]
  HJW72_13420 [QJM47929.1]
  HJW72_00105 [QJM45498.1]
  HJW72_24300 [QJM49901.1]
  HJW72_15155 [QJM48248.1]
GH5+CBM35
  HJW72_05560 [QJM46511.1]
GH8
  HJW72_01145 [QJM45688.1]
  HJW72_01185 (BcsZ) [QJM45695.1]
GH13
  HJW72_09365 (AmyA) [QJM47204.1]
  HJW72_00905 [QJM45643.1]
  HJW72_23560 (TreC) [QJM49766.1]
  HJW72_12575 [QJM47775.1]
GH18
  HJW72_15725 [QJM48357.1]
GH19
  HJW72_09125 [QJM47160.1]
GH23
  HJW72_08820 [QJM47112.1]
  HJW72_03895 (MltC) [QJM46197.1]
  HJW72_22410 (SltY) [QJM49567.1]
  HJW72_24615 [QJM49961.1]
  HJW72_09985 (EmtA) [QJM47315.1]
  HJW72_06450 (MltF) [QJM46672.1]
GH23+CBM50+CBM50
  HJW72_21215 (MltD) [QJM49351.1]
GH24
  HJW72_15965 [QJM48398.1]
GH31
  HJW72_00470 (YicI) [QJM45562.1]
  HJW72_17775 [QJM48734.1]
GH32
  HJW72_04560 [QJM50300.1]
  HJW72_19565 [QJM49052.1]
GH36
  HJW72_25825 [QJM50173.1]
GH37
  HJW72_09995 [QJM47317.1]
  HJW72_01250 (TreF) [QJM45706.1]
GH39
  HJW72_08405 [QJM47037.1]
GH42
  HJW72_23760 [QJM49806.1]
  HJW72_19990 [QJM49134.1]
GH43
  HJW72_21800 [QJM49450.1]
GH43+CBM91
  HJW72_23125 [QJM49692.1]
  HJW72_03750 [QJM46174.1]
GH53
  HJW72_19995 [QJM49135.1]
GH77
  HJW72_01660 (MalQ) [QJM45786.1]
GH78
  HJW72_12650 [QJM47788.1]
  HJW72_12300 [QJM47726.1]
GH102
  HJW72_05055 (MltA) [QJM46413.1]
GH103
  HJW72_05740 (MltB) [QJM46547.1]
GH105
  HJW72_09530 [QJM47229.1]
GH186
  HJW72_16675 (MdoG) [QJM48528.1]
  HJW72_12000 [QJM47669.1]
GHnc
  HJW72_15210 [QJM48259.1]
  HJW72_26890 [QJM50612.1]
  HJW72_00910 [QJM45644.1]
  HJW72_14940 (fragment) [QJM48210.1]
  HJW72_16505 (YceG) [QJM48500.1]
GT2
  HJW72_16670 (MdoH) [QJM48527.1]
  HJW72_08510 [QJM47056.1]
  HJW72_24240 (PgaC) [QJM49889.1]
  HJW72_00705 [QJM45607.1]
  HJW72_08520 [QJM47058.1]
  HJW72_01125 (BcsA) [QJM45684.1]
  HJW72_00780 [QJM45622.1]
  HJW72_01175 (BcsA) [QJM50268.1]
  HJW72_00715 [QJM45609.1]
  HJW72_01365 (ArnC) [QJM45729.1]
  HJW72_15055 [QJM48229.1]
GT4
  HJW72_08515 [QJM47057.1]
  HJW72_08415 [QJM47039.1]
  HJW72_00720 [QJM45610.1]
  HJW72_00725 [QJM45611.1]
  HJW72_08400 [QJM47036.1]
  HJW72_08425 [QJM47041.1]
GT4+GT2
  HJW72_23145 [QJM49695.1]
GT5
  HJW72_01620 (GlgA) [QJM45778.1]
GT9
  HJW72_00740 [QJM45614.1]
  HJW72_00730 (RfaQ) [QJM45612.1]
  HJW72_00755 (RfaC) [QJM45617.1]
  HJW72_15830 [QJM50419.1]
  HJW72_00760 (RfaF) [QJM45618.1]
GT19
  HJW72_21370 (LpxB) [QJM49374.1]
GT20
  HJW72_09515 (OtsA) [QJM47226.1]
GT26
  HJW72_25350 (RffM) [QJM50087.1]
GT28
  HJW72_21900 (MurG) [QJM49470.1]
GT30
  HJW72_00710 (WaaA) [QJM45608.1]
GT35
  HJW72_01625 (GlgP) [QJM45779.1]
  HJW72_01655 (MalP) [QJM45785.1]
  HJW72_17020 [QJM48592.1]
GT51
  HJW72_06615 (PbpC) [QJM46704.1]
  HJW72_02540 (MtgA) [QJM45956.1]
  HJW72_21525 (MrcB) [QJM49404.1]
  HJW72_01755 (MrcA) [QJM45805.1]
GT56
  HJW72_25360 [QJM50089.1]
GT73
  HJW72_00750 [QJM45616.1]
GT83
  HJW72_01380 (ArnT) [QJM45732.1]
GT119
  HJW72_21905 (FtsW) [QJM49471.1]
  HJW72_18740 (MrdB) [QJM48900.1]
GT120
  HJW72_25355 (WzyE) [QJM50088.1]
GT121
  HJW72_00745 [QJM45615.1]
PL22
  HJW72_04525 [QJM46314.1]
CE4
  HJW72_12855 (PuuE) [QJM47825.1]
CE4+GH153
  HJW72_24235 (PgaB) [QJM49888.1]
CE8
  HJW72_18110 [QJM48800.1]
CE9
  HJW72_18580 (NagA) [QJM48878.1]
CE11
  HJW72_21870 (LpxC) [QJM49464.1]
CBM34+GH13
  HJW72_20450 (MalZ) [QJM49223.1]
CBM41+CBM48+GH13
  HJW72_21540 (PulA) [QJM49406.1]
CBM48+GH13
  HJW72_01605 (GlgB) [QJM45775.1]
  HJW72_01610 (GlgX) [QJM45776.1]
CBM50
  HJW72_04270 [QJM46268.1]
  HJW72_05380 (NlpD) [QJM46475.1]
  HJW72_13185 (LysM) [QJM47887.1]
  HJW72_09620 (MepM) [QJM47247.1]